Organism: Homo sapiens
Modification: phosphorylation
Evidence: text mining, prediction, high-throughput screens or automatic expansion of pathway diagrams; not curated as such by hand; the effect may be indirect

Proteins and sites reported downstream:
CDCP1: Tyr734 [REACH; PMID 25876044]; Tyr743 [REACH; PMID 25876044]
CSF2RB: Tyr628 [Reactome]
GAB1: Tyr447 [NCI-PID; PMID 12024020, 15574420]; Tyr472 [NCI-PID; PMID 12024020, 15574420]
GSK3B: Tyr216 [REACH, Sparser; PMID 34265416]
HIPK3: Tyr359 [REACH; PMID 30355677]
IFNGR1: Tyr457 [NCI-PID; PMID 10022928, 12438563, 7514165, 7777519, 8156998, 8232552]
JAK2: Tyr570 [REACH; PMID 30108215]; Tyr1008 [NCI-PID, REACH; PMID 10022928, 12438563, 30108215, 7514165, 7777519, 8156998, 8232552]
KIT: Tyr568 [NCI-PID]; Tyr570 [NCI-PID]; Tyr703 [NCI-PID]; Tyr721 [NCI-PID]; Tyr730 [NCI-PID]; Tyr936 [NCI-PID]
PDGFRB: Tyr1009 [REACH; PMID 30150707]
PTK2: Tyr397 [REACH, Sparser; PMID 18757826, 23335101]
SRC: Ser6 [REACH; PMID 18757826]
STAT2: Tyr690 [Reactome; PMID 10022928, 8524272]
TERT: Tyr707 [REACH; PMID 21799948]
TSC2: Ser6 [REACH; PMID 18757826]; Thr389 [REACH; PMID 18757826]; Thr1462 [REACH; PMID 18757826]
VAV1: Tyr142 [NCI-PID; PMID 15933714, 9438848, 9822663]; Tyr160 [NCI-PID; PMID 15933714, 9438848, 9822663]; Tyr174 [NCI-PID; PMID 15933714, 9438848, 9822663]

Upstream protein: PTPN11
Protein name: Tyrosine-protein phosphatase non-receptor type 11